XMP biosynthesis via de novo pathway in Coprinellus micaceus

Class: Purine metabolism. Proteins placed by automatic annotation (unreviewed entries).

Sub-pathway: XMP from IMP
Step 1 of 1: IMP dehydrogenase (EC 1.1.1.205). Genes: FA13DRAFT_1755182 (A0A4Y7TA62)
  IMP + NAD(+) + H2O = XMP + NADH + H(+) [RHEA:11708]
